A KEGG organism pathway
Organism: Leptospira cinconiae (Prokaryotes > Bacteria > Spirochaetota > Leptospira)
Genes are placed on KEGG's reference pathway by orthology. The organism may not use every step.
Only part of this genome's gene assignments is listed here.

Reactions:
- Acetyl-CoA <=> Acetoacetyl-CoA. 2 Acetyl-CoA <=> CoA + Acetoacetyl-CoA (R00238, EC 2.3.1.9). Catalysed by acetyl-CoA C-acetyltransferase: AB3N61_13340.
- Pyruvate => (S)-2-Acetolactate. (S)-2-Acetolactate + CO2 <=> 2 Pyruvate (R00226, EC 2.2.1.6). Catalysed by acetolactate synthase I/III small subunit: ilvN (AB3N61_10215).
- Crotonoyl-CoA <=> (S)-3-Hydroxybutanoyl-CoA. (S)-3-Hydroxybutanoyl-CoA <=> Crotonoyl-CoA + H2O (R03026, EC 4.2.1.150). Catalysed by short-chain-enoyl-CoA hydratase: AB3N61_05355.

The pathway described above: Butanoate metabolism - Leptospira cinconiae
KEGG pathway lcin00650
Class: Metabolism > Carbohydrate metabolism
